# Choline metabolism in cancer - Talpa occidentalis (Iberian mole)
KEGG pathway tod05231
Organism: Talpa occidentalis (Iberian mole) (Eukaryotes > Animals > Mammals > Eulipotyphla)
Genes are placed on KEGG's reference pathway by orthology. The organism may not use every step.
Class: Human Diseases > Cancer: overview

Interactions and regulation (reference wiring, genes placed by orthology):
* EGF group (EGF, PDGFA, PDGFB, PDGFC, PDGFD) activates EGFR/PDGFRA/PDGFRB.
* EGFR/PDGFRA/PDGFRB activates GRB2 and PIK3CD group (PIK3CD, PIK3CA, PIK3CB, PIK3R3, PIK3R2, PIK3R1).
* GRB2 activates SOS2/SOS1.
* SOS2/SOS1 activates HRAS/KRAS/NRAS.
* HRAS/KRAS/NRAS activates RAF1 and RALGDS.
* HRAS/KRAS/NRAS indirectly activates PLD2/PLD1 and PLCG1.
* RAF1 indirectly activates PLD2/PLD1 and CHKB/CHKA.
* RAF1 activates MAP2K1/MAP2K2 by phosphorylation.
* MAP2K1/MAP2K2 activates MAPK1/MAPK3 by phosphorylation.
* MAPK1/MAPK3 inhibits PCYT1B/PCYT1A by phosphorylation.
* MAPK1/MAPK3 induces expression of PLA2G4D group (PLA2G4D, PLA2G4F, PLA2G4B, PLA2G4E, PLA2G4A).
* RALGDS activates MAPK8 group (MAPK8, MAPK9, MAPK10, 119256545 [JNK]).
* RALGDS indirectly activates PLD2/PLD1 and CHKB/CHKA.
* MAPK8 group inhibits PCYT1B/PCYT1A by phosphorylation.
* MAPK8 group induces expression of PLA2G4D group.
* PIK3CD group activates Phosphatidylinositol-3,4,5-trisphosphate.
* PIK3CD group indirectly activates CHKB/CHKA and PLD2/PLD1.
* Phosphatidylinositol-3,4,5-trisphosphate activates PDPK1.
* PDPK1 activates AKT1/AKT3/AKT2.
* AKT1/AKT3/AKT2 inhibits TSC1/TSC2 by phosphorylation.
* RHEB activates MTOR.
* MTOR activates RPS6KB1/RPS6KB2 by phosphorylation.
* MTOR inhibits EIF4EBP1 by phosphorylation.
* SP1 indirectly activates SLC5A7 group (SLC5A7, SLC44A1, SLC44A5, SLC44A2, SLC44A4, SLC44A3, SLC22A1, SLC22A2, SLC22A3, SLC22A5, 119243492 [SLC22A4_5_21]).
* HIF1A indirectly activates CHKB/CHKA.
* Phosphatidate activates RAF1, MTOR, PIP5K1B/PIP5K1A/PIP5K1C and RAC1/RAC2/RAC3.
* RAC1/RAC2/RAC3 indirectly activates WASF1/WASF2/WASF3.
* PIP5K1B/PIP5K1A/PIP5K1C indirectly activates WAS.
* JUN/FOS indirectly activates CHKB/CHKA.
* SP1 indirectly activates PLD2/PLD1.
* SP1 indirectly activates PCYT1B/PCYT1A.
* Diacylglycerol activates PRKCA/PRKCB/PRKCG.

Genes:
* PIP5K1B (119232755): phosphatidylinositol 4-phosphate 5-kinase type-1 beta [K00889; EC 2.7.1.68]
* PIP5K1A (119237102): phosphatidylinositol 4-phosphate 5-kinase type-1 alpha isoform X1 [K00889; EC 2.7.1.68]
* PIP5K1C (119240568): phosphatidylinositol 4-phosphate 5-kinase type-1 gamma isoform X1 [K00889; EC 2.7.1.68]
* DGKE (119230908): diacylglycerol kinase epsilon [K00901; EC 2.7.1.107]
* DGKK (119245665): diacylglycerol kinase kappa [K00901; EC 2.7.1.107]
* DGKI (119247537): diacylglycerol kinase iota isoform X1 [K00901; EC 2.7.1.107]
* DGKA (119248035): diacylglycerol kinase alpha isoform X1 [K00901; EC 2.7.1.107]
* DGKB (119250150): diacylglycerol kinase beta isoform X1 [K00901; EC 2.7.1.107]
* DGKZ (119255315): diacylglycerol kinase zeta isoform X1 [K00901; EC 2.7.1.107]
* DGKD (119256321): diacylglycerol kinase delta isoform X1 [K00901; EC 2.7.1.107]
* DGKG (119257372): diacylglycerol kinase gamma isoform X3 [K00901; EC 2.7.1.107]
* DGKH (119258722): diacylglycerol kinase eta isoform X1 [K00901; EC 2.7.1.107]
* DGKQ (119260237): LOW QUALITY PROTEIN: diacylglycerol kinase theta [K00901; EC 2.7.1.107]
* PIK3CD (119236721): phosphatidylinositol 4,5-bisphosphate 3-kinase catalytic subunit delta isoform [K00922; EC 2.7.1.153]
* PIK3CA (119257304): phosphatidylinositol 4,5-bisphosphate 3-kinase catalytic subunit alpha isoform [K00922; EC 2.7.1.153]
* PIK3CB (119257726): phosphatidylinositol 4,5-bisphosphate 3-kinase catalytic subunit beta isoform isoform X1 [K00922; EC 2.7.1.153]
* PCYT1B (119246266): choline-phosphate cytidylyltransferase B isoform X1 [K00968; EC 2.7.7.15]
* PCYT1A (119257427): choline-phosphate cytidylyltransferase A [K00968; EC 2.7.7.15]
* CHPT1 (119247378): cholinephosphotransferase 1 [K00994; EC 2.7.8.2]
* PLPP3 (119235983): phospholipid phosphatase 3 [K01080; EC 3.1.3.4, 3.1.3.113, 3.1.3.114, 3.1.3.115]
* PLPP2 (119240459): phospholipid phosphatase 2 isoform X1 [K01080; EC 3.1.3.4, 3.1.3.113, 3.1.3.114, 3.1.3.115]
* 119253210: LOW QUALITY PROTEIN: phospholipid phosphatase 1-like [K01080; EC 3.1.3.4, 3.1.3.113, 3.1.3.114, 3.1.3.115]
* PLPP1 (119260441): phospholipid phosphatase 1 isoform X1 [K01080; EC 3.1.3.4, 3.1.3.113, 3.1.3.114, 3.1.3.115]
* PLD2 (119231104): phospholipase D2 isoform X1 [K01115; EC 3.1.4.4]
* PLD1 (119257286): phospholipase D1 isoform X1 [K01115; EC 3.1.4.4]
* PLCG1 (119235450): 1-phosphatidylinositol 4,5-bisphosphate phosphodiesterase gamma-1 isoform X1 [K01116; EC 3.1.4.11]
* PIK3R3 (119237093): phosphatidylinositol 3-kinase regulatory subunit gamma isoform X1 [K02649]
* PIK3R2 (119241117): phosphatidylinositol 3-kinase regulatory subunit beta [K02649]
* PIK3R1 (119260810): phosphatidylinositol 3-kinase regulatory subunit alpha isoform X1 [K02649]
* PRKCA (119231758): protein kinase C alpha type [K02677; EC 2.7.11.13]
* HRAS (119249824): GTPase HRas isoform X1 [K02833]
* SOS2 (119239071): son of sevenless homolog 2 [K03099]
* SOS1 (119259378): son of sevenless homolog 1 isoform X1 [K03099]
* EGF (119243624): pro-epidermal growth factor isoform X1 [K04357]
* PDGFA (119241452): platelet-derived growth factor subunit A isoform X1 [K04359]
* EGFR (119231744): epidermal growth factor receptor isoform X1 [K04361; EC 2.7.10.1]
* PDGFRA (119261223): platelet-derived growth factor receptor alpha [K04363; EC 2.7.10.1]
* GRB2 (119232938): growth factor receptor-bound protein 2 [K04364]
* RAF1 (119255730): RAF proto-oncogene serine/threonine-protein kinase isoform X1 [K04366; EC 2.7.11.1]
* MAP2K1 (119238768): dual specificity mitogen-activated protein kinase kinase 1 isoform X1 [K04368; EC 2.7.12.2]
* MAP2K2 (119240577): dual specificity mitogen-activated protein kinase kinase 2 [K04369; EC 2.7.12.2]
* MAPK1 (119234388): mitogen-activated protein kinase 1 [K04371; EC 2.7.11.24]
* MAPK3 (119241775): LOW QUALITY PROTEIN: mitogen-activated protein kinase 3 [K04371; EC 2.7.11.24]
* FOS (119238328): protein c-Fos [K04379]
* RAC1 (119241672): ras-related C3 botulinum toxin substrate 1 [K04392]
* MAPK8 (119234816): mitogen-activated protein kinase 8 isoform X1 [K04440; EC 2.7.11.24]
* MAPK9 (119236621): mitogen-activated protein kinase 9 isoform X1 [K04440; EC 2.7.11.24]
* 119256545: mitogen-activated protein kinase 8 isoform X1 [K04440; EC 2.7.11.24]
* MAPK10 (119261431): mitogen-activated protein kinase 10 isoform X2 [K04440; EC 2.7.11.24]
* JUN (119235421): transcription factor Jun [K04448]
* AKT1 (119239481): RAC-alpha serine/threonine-protein kinase [K04456; EC 2.7.11.1]
* AKT3 (119244519): RAC-gamma serine/threonine-protein kinase isoform X3 [K04456; EC 2.7.11.1]
* AKT2 (119249321): RAC-beta serine/threonine-protein kinase [K04456; EC 2.7.11.1]
* SP1 (119247989): transcription factor Sp1 [K04684]
* RPS6KB1 (119232527): ribosomal protein S6 kinase beta-1 isoform X1 [K04688; EC 2.7.11.1]
* RPS6KB2 (119249909): ribosomal protein S6 kinase beta-2 isoform X1 [K04688; EC 2.7.11.1]
* PDGFRB (119243270): platelet-derived growth factor receptor beta isoform X1 [K05089; EC 2.7.10.1]
* PDGFC (119234253): platelet-derived growth factor C [K05450]
* PDGFD (119242140): platelet-derived growth factor D isoform X1 [K05450]
* WAS (119246725): LOW QUALITY PROTEIN: actin nucleation-promoting factor WAS [K05747]
* WASF2 (119237092): actin-binding protein WASF2 [K05748]
* WASF1 (119252773): LOW QUALITY PROTEIN: actin-binding protein WASF1 [K05753]
* WASF3 (119258789): actin-binding protein WASF3 isoform X1 [K06083]
* LYPLA1 (119241366): acyl-protein thioesterase 1 [K06128; EC 3.1.1.5]
* PDPK1 (119242012): 3-phosphoinositide-dependent protein kinase 1 [K06276; EC 2.7.11.1]
* SLC44A1 (119232473): choline transporter-like protein 1 isoform X1 [K06515]
* MTOR (119235686): serine/threonine-protein kinase mTOR [K07203; EC 2.7.11.1]
* EIF4EBP1 (119257810): eukaryotic translation initiation factor 4E-binding protein 1 [K07205]
* TSC1 (119231219): hamartin [K07206]
* TSC2 (119242027): tuberin isoform X1 [K07207]
* RHEB (119249007): GTP-binding protein Rheb isoform X1 [K07208]
* KRAS (119247626): GTPase KRas isoform X1 [K07827]
* NRAS (119236713): GTPase NRas [K07828]
* RAC2 (119248240): ras-related C3 botulinum toxin substrate 2 [K07860]
* RAC3 (119230847): ras-related C3 botulinum toxin substrate 3 [K07861]
* SLC22A1 (119253501): LOW QUALITY PROTEIN: solute carrier family 22 member 1 [K08198]
* SLC22A2 (119253031): solute carrier family 22 member 2 [K08199]
* SLC22A3 (119253033): solute carrier family 22 member 3 isoform X1 [K08200]
* SLC22A5 (119243491): organic cation/carnitine transporter 2 [K08202]
* 119243492: solute carrier family 22 member 4 [K08202]
* HIF1A (119239164): hypoxia-inducible factor 1 alpha [K08268]
* RALGDS (119231221): ral guanine nucleotide dissociation stimulator isoform X1 [K08732]
* CHKB (119248219): choline/ethanolamine kinase [K14156; EC 2.7.1.32, 2.7.1.82]
* CHKA (119249891): LOW QUALITY PROTEIN: choline kinase alpha [K14156; EC 2.7.1.32, 2.7.1.82]
* SLC5A7 (119259945): high affinity choline transporter 1 [K14387]
* SLC44A3 (119235563): choline transporter-like protein 3 isoform X1 [K15282]
* SLC44A5 (119236008): choline transporter-like protein 5 isoform X1 [K15377]
* SLC44A2 (119240951): choline transporter-like protein 2 isoform X1 [K15377]
* SLC44A4 (119253242): choline transporter-like protein 4 [K15377]
* PLA2G4D (119237913): cytosolic phospholipase A2 delta [K16342; EC 3.1.1.4]
* PLA2G4F (119237914): cytosolic phospholipase A2 zeta [K16342; EC 3.1.1.4]
* PLA2G4B (119238524): cytosolic phospholipase A2 beta isoform X1 [K16342; EC 3.1.1.4]
* PLA2G4E (119239548): cytosolic phospholipase A2 epsilon [K16342; EC 3.1.1.4]
* PLA2G4A (119241195): cytosolic phospholipase A2 [K16342; EC 3.1.1.4]
* PDGFB (119247250): platelet-derived growth factor subunit B isoform X1 [K17386]
* GPCPD1 (119232779): glycerophosphocholine phosphodiesterase GPCPD1 [K18695; EC 3.1.4.2]
* PRKCB (119241818): protein kinase C beta type isoform X2 [K19662; EC 2.7.11.13]
* PRKCG (119249714): protein kinase C gamma type [K19663; EC 2.7.11.13]
